Organism: Geodermatophilus telluris. Proteins placed by automatic annotation (unreviewed entries).

Sub-pathway: 7,8-dihydroneopterin triphosphate from GTP
Step 1 of 1: GTP cyclohydrolase I (EC 3.5.4.16). Genes: folE (SAMN05660690_1453, A0A1G6LLY7), folE (SAMN05660690_3583, A0A1G6SG04)
  GTP + H2O = 7,8-dihydroneopterin 3'-triphosphate + formate + H(+) [RHEA:17473]

Pathway: 7,8-dihydroneopterin triphosphate biosynthesis (cofactor biosynthesis) in Geodermatophilus telluris.
